Organism: Eptatretus burgeri. Proteins placed by automatic annotation (unreviewed entries).

Member: non-specific serine/threonine protein kinase (EC 2.7.11.1). Genes: ENSEBUG00000014606.1 (A0A8C4R390)
  L-seryl-[protein] + ATP = O-phospho-L-seryl-[protein] + ADP + H(+) [RHEA:17989]
  L-threonyl-[protein] + ATP = O-phospho-L-threonyl-[protein] + ADP + H(+) [RHEA:46608]
Member: small monomeric GTPase (EC 3.6.5.2). Genes: ENSEBUG00000008016.1 (A0A8C4WV41)
  GTP + H2O = GDP + phosphate + H(+) [RHEA:19669]
Other members. Genes: ENSEBUG00000000758.1 (A0A8C4N2E5), ENSEBUG00000000306.1 (A0A8C4N2S0), ENSEBUG00000000843.1 (A0A8C4N2T6), ENSEBUG00000000865.1 (A0A8C4N3R7), ENSEBUG00000001198.1 (A0A8C4N4K8), ENSEBUG00000001813.1 (A0A8C4N4Z1), ENSEBUG00000001264.1 (A0A8C4N690), ENSEBUG00000000359.1 (A0A8C4N7F5), ENSEBUG00000002570.1 (A0A8C4N9D5), ENSEBUG00000002755.1 (A0A8C4NAN5), ENSEBUG00000002830.1 (A0A8C4NAX8), ENSEBUG00000002972.1 (A0A8C4NBE9), ENSEBUG00000002802.1 (A0A8C4NCA0), ENSEBUG00000002852.1 (A0A8C4NCI8), ENSEBUG00000001805.1 (A0A8C4NCM7), ENSEBUG00000002025.1 (A0A8C4NDG3), ENSEBUG00000004000.1 (A0A8C4NDH4), ENSEBUG00000004071.1 (A0A8C4NFK1), ENSEBUG00000004112.1 (A0A8C4NG55), ENSEBUG00000003711.1 (A0A8C4NG76), ENSEBUG00000004539.1 (A0A8C4NHS4), ENSEBUG00000002747.1 (A0A8C4NKC3), ENSEBUG00000000841.1 (A0A8C4PW45), ENSEBUG00000001200.1 (A0A8C4PWS3), ENSEBUG00000003046.1 (A0A8C4PXU3), ENSEBUG00000006052.1 (A0A8C4Q3E7), ENSEBUG00000006028.1 (A0A8C4Q3H2), ENSEBUG00000006232.1 (A0A8C4Q4I3), ENSEBUG00000006790.1 (A0A8C4Q652), ENSEBUG00000006657.1 (A0A8C4Q6B4), ENSEBUG00000006904.1 (A0A8C4Q6F1), ENSEBUG00000006964.1 (A0A8C4Q6N8), ENSEBUG00000006912.1 (A0A8C4Q6Z3), ENSEBUG00000007073.1 (A0A8C4Q7Q7), ENSEBUG00000007372.1 (A0A8C4Q868), ENSEBUG00000008016.1 (A0A8C4QAT5), ENSEBUG00000008116.1 (A0A8C4QB70), ENSEBUG00000008126.1 (A0A8C4QBC6), ENSEBUG00000008148.1 (A0A8C4QBJ8), ENSEBUG00000008319.1 (A0A8C4QC14), ENSEBUG00000008256.1 (A0A8C4QCL0), WWP1 (A0A8C4QCQ3), ENSEBUG00000008836.1 (A0A8C4QDX9), ENSEBUG00000008598.1 (A0A8C4QE05), ENSEBUG00000009173.1 (A0A8C4QF43), ENSEBUG00000009318.1 (A0A8C4QFQ5), ENSEBUG00000009349.1 (A0A8C4QG09), ENSEBUG00000009592.1 (A0A8C4QGQ2), ENSEBUG00000009571.1 (A0A8C4QGX7), ENSEBUG00000009391.1 (A0A8C4QH57), ENSEBUG00000010011.1 (A0A8C4QIL4), ENSEBUG00000010163.1 (A0A8C4QJ45), ENSEBUG00000009765.1 (A0A8C4QJ82), ENSEBUG00000010366.1 (A0A8C4QJS7), ENSEBUG00000010206.1 (A0A8C4QL67), ENSEBUG00000010755.1 (A0A8C4QL90), ENSEBUG00000010895.1 (A0A8C4QP66), ENSEBUG00000011115.1 (A0A8C4QP95), ENSEBUG00000011316.1 (A0A8C4QQ48), ENSEBUG00000011735.1 (A0A8C4QQK1), ENSEBUG00000011457.1 (A0A8C4QQP3), ENSEBUG00000012187.1 (A0A8C4QRY7), ENSEBUG00000012429.1 (A0A8C4QSN3), ENSEBUG00000012638.1 (A0A8C4QTS3), ENSEBUG00000012683.1 (A0A8C4QU79), ENSEBUG00000012959.1 (A0A8C4QUW5), ENSEBUG00000013065.1 (A0A8C4QVF4), ENSEBUG00000013437.1 (A0A8C4QXF4), ENSEBUG00000013275.1 (A0A8C4QYG4), ENSEBUG00000013075.1 (A0A8C4QYJ2), ENSEBUG00000014021.1 (A0A8C4QZ43), ENSEBUG00000014369.1 (A0A8C4R125), ENSEBUG00000014700.1 (A0A8C4R3K5), ENSEBUG00000015113.1 (A0A8C4R558), ENSEBUG00000015277.1 (A0A8C4R5R1), ENSEBUG00000015770.1 (A0A8C4R5R9), ENSEBUG00000015736.1 (A0A8C4R5U2), ENSEBUG00000016078.1 (A0A8C4R6K9), ENSEBUG00000016073.1 (A0A8C4R7N4), ENSEBUG00000015882.1 (A0A8C4R870), ENSEBUG00000016277.1 (A0A8C4R8C7), ENSEBUG00000016254.1 (A0A8C4R8F1), ENSEBUG00000016471.1 (A0A8C4R8F4), ENSEBUG00000015853.1 (A0A8C4R8N7), ENSEBUG00000016482.1 (A0A8C4R8S7), ENSEBUG00000016634.1 (A0A8C4RA15), ENSEBUG00000006238.1 (A0A8C4WSC9), ENSEBUG00000008236.1 (A0A8C4WV58), ENSEBUG00000011358.1 (A0A8C4WXK3), ENSEBUG00000011744.1 (A0A8C4WY49), ENSEBUG00000015395.1 (A0A8C4X128)

Pathway: protein ubiquitination (protein modification) in Eptatretus burgeri.
